Reactions with no subsystem in Clostridium homopropionicum DSM 5847
Subsystem of EMBL GEMs Clostridium homopropionicum DSM 5847, a genome-scale metabolic model of Clostridium homopropionicum DSM 5847. It holds 16 reactions and 17 genes.

1. Alcohol dehydrogenase (propanol) (ALCD3), EC 1.1.1.202
   NAD+ + 1-Propanol <=> H+ + NADH + Propanal  (cytosol)
   Genes: WP_052222796.1

2. Alcohol dehydrogenase (butanol) NADP depnedent (ALCD4y), EC 1.1.1, 1.1.1.-, 1.1.1.1
   NADP+ + Butanol => Butanal + H+ + NADPH  (cytosol)
   Genes: WP_052222651.1

3. Cysteine transaminase irreversible (CYSTAi), EC 2.6.1.3
   L-Glutamate + Mercaptopyruvate => 2-Oxoglutarate + L-Cysteine  (cytosol)

4. Cysteine lyase (nadph) (CYSLY3)
   L-Cysteine + H+ + NADPH => L-Alanine + Hydrogen sulfide + NADP+  (cytosol)
   Genes: WP_052221011.1

5. Biomass reaction (Growth)
   0.000215957 10-Formyltetrahydrofolate + 0.497466 L-Alanine + 0.000215957 S-Adenosyl-L-methionine + 0.286451 L-Arginine + 0.233442 L-Asparagine + 0.233442 L-Aspartate + 52.4155 ATP + 0.00504062 Calcium + 0.00504062 Chloride + 0.000557809 CoA + 9.68419e-05 Co2+ + 0.129292 CTP + 0.000686609 Cu2+ + 0.0886878 L-Cysteine + 0.0253397 DATP + 0.0261638 DCTP + 0.0261638 DGTP + 0.0253397 DTTP + 0.000215957 FAD + 0.00650293 Fe2+ + 0.00756142 Fe3+ + 0.254849 L-Glutamine + 0.254849 L-Glutamate + 0.59329 Glycine + 0.208303 GTP + 47.0666 H2O + 0.0917461 L-Histidine + 0.281354 L-Isoleucine + 0.189029 Potassium + 0.436303 L-Leucine + 0.332324 L-Lysine + 0.148832 L-Methionine + 0.00840103 Magnesium + 0.000215957 5,10-Methylenetetrahydrofolate + 0.000669178 Mn2+ + 9.68419e-05 Menaquinol 8 + 0.00177318 NAD+ + 0.000432883 NADP+ + 0.179414 L-Phenylalanine + 0.214074 L-Proline + 0.000215957 Pyridoxal 5'-phosphate + 0.000215957 Riboflavin + 0.208977 L-Serine + 0.004201 Sulfate + 0.000215957 5,6,7,8-Tetrahydrofolate + 0.000215957 Thiamine diphosphate + 0.245675 L-Threonine + 0.0550478 L-Tryptophan + 0.133541 L-Tyrosine + 0.0968419 Undecaprenyl-diphospho-N-acetylmuramoyl-(N-acetylglucosamine)-L-ala-D-glu-meso-2,6-diaminopimeloyl-D-ala-D-ala + 0.139553 UTP + 0.409798 L-Valine + 0.000330231 Zinc => 52.2462 ADP + 52.2462 H+ + 52.242 Phosphate + 0.749462 Diphosphate  (cytosol)

6. SCYSSL (SCYSSL_1)
   2 Reduced glutathione + S-Sulfo-L-cysteine <=> L-Cysteine + Oxidized glutathione + H+ + Sulfite  (cytosol)

7. 3 hydroxyacyl CoA dehydratase  3 hydroxydodecanoyl CoA (ECOAH5_2)
   (S)-3-Hydroxydodecanoyl-CoA <=> H2O + Trans Dodec 2 enoyl CoA  (cytosol)
   Genes: WP_052221404.1 or WP_052222815.1

8. 3 hydroxyacyl CoA dehydrogenase  acetoacetyl CoA (HACD1_2)
   Acetoacetyl-CoA + H+ + NADH <=> NAD+ + S 3 Hydroxybutyryl CoA  (cytosol)
   Genes: WP_052222369.1 or WP_052222617.1

9. 3 hydroxyacyl CoA dehydratase  3 hydroxybutanoyl CoA (ECOAH1_2)
   S 3 Hydroxybutyryl CoA <=> Crotonoyl-CoA + H2O  (cytosol)
   Genes: WP_052221404.1 or WP_052222815.1

10. Acetohydroxy acid isomeroreductase (KARA1i), EC 1.1.1.86
   (S)-2-Acetolactate + H+ + NADPH => (R)-2,3-Dihydroxy-3-methylbutanoate + NADP+  (cytosol)
   Genes: WP_052220950.1

11. 3-ketoacyl-CoA thiolase (KAT7), EC 2.3.1.9
   3-Oxohexadecanoyl-CoA + CoA => Acetyl-CoA + Tetradecanoyl-CoA (n-C14:0CoA)  (cytosol)

12. Pyruvate synthase (POR_2)
   CoA + Pyruvate + Ferredoxin (oxidized form 4:2) <=> Acetyl-CoA + CO2 + H+ + Ferredoxin (reduced form 4:2)  (cytosol)
   Genes: WP_052219771.1 or WP_052220246.1

13. Ferredoxin : nadp reductase (FRNDPR2r_1)
   H+ + NADH + 2 NADP+ + Ferredoxin (reduced form 4:2) => NAD+ + 2 NADPH + Ferredoxin (oxidized form 4:2)  (cytosol)
   Genes: WP_052222649.1

14. Acetaldehyde:ferredoxin oxidoreductase (AOR_CL)
   Acetaldehyde + H2O + Ferredoxin (oxidized form 4:2) => Acetate + 3 H+ + Ferredoxin (reduced form 4:2)  (cytosol)
   Genes: WP_052221717.1

15. Nitrogenase (NIT1b_1)
   16 ATP + 16 H2O + 4 Ferredoxin (reduced form 4:2) + Nitrogen => 16 ADP + 6 H+ + H2 + 2 Ammonium + 16 Phosphate + 4 Ferredoxin (oxidized form 4:2)  (cytosol)
   Genes: WP_052219935.1 and WP_052219936.1 and WP_052219939.1

16. NADH oxidase (NOX), EC 1.6.3.3
   H+ + NADH + O2 => Hydrogen peroxide + NAD+  (cytosol)
   Genes: WP_052222860.1 and WP_052222861.1